Anaplerotic Reactions in Hymenobacter psychrophilus CGMCC 1 8975
Subsystem of EMBL GEMs Hymenobacter psychrophilus CGMCC 1 8975, a genome-scale metabolic model of Hymenobacter psychrophilus CGMCC 1 8975. It holds 6 reactions and 7 genes.
The model file names no subsystems; reactions are grouped by the subsystem or pathway that their identifiers have in BiGG, VMH, KEGG or MetaCyc, so a group may be only a fragment of its pathway.

- Isocitrate -> Glyoxylate + Succinate in the cytosol. Isocitrate lyase (EC 4.1.3.1), encoded by WP_092738865.1.
- Acetyl-CoA + Glyoxylate + H2O -> CoA + H+ + L-Malate in the cytosol. Malate synthase (EC 2.3.3.9), encoded by WP_092738866.1.
- L-Malate + NADP+ -> CO2 + NADPH + Pyruvate in the cytosol. Malic enzyme (NADP) (EC 1.1.1.40), encoded by WP_092738621.1.
- H2O + Diphosphate -> H+ + 2 Phosphate in the cytosol. Inorganic diphosphatase (EC 3.6.1.1), encoded by WP_092737827.1 or WP_092741360.1 or WP_092742844.1.
- H2O + Inorganic triphosphate -> H+ + Phosphate + Diphosphate in the cytosol. Inorganic triphosphatase (EC 3.6.1.25), encoded by WP_092737827.1 or WP_092741360.1.
- ATP + Oxaloacetate -> ADP + CO2 + Phosphoenolpyruvate in the cytosol. Phosphoenolpyruvate carboxykinase (EC 4.1.1.49), encoded by WP_092737313.1.

Genes: WP_092738865.1, WP_092738866.1, WP_092738621.1, WP_092737827.1, WP_092741360.1, WP_092742844.1, WP_092737313.1